Organism: Arabidopsis thaliana
Source: MapMan bin assignment (PLAZA 5.0)

Hydroxy-tetrahydrodihydrodipicolinate synthase (2):
DHDPS1, DHDPS2

Hydroxy-tetrahydrodihydrodipicolinate reductase (2):
AT2G44040, AT3G59890

LL-diaminopimelate aminotransferase (1):
AGD2

Diaminopimelate epimerase (1):
- AT3G53580 (diaminopimelate epimerase family protein)

Diaminopimelate decarboxylase (2):
- AT3G14390 (Pyridoxal-dependent decarboxylase family protein)
- AT5G11880 (Pyridoxal-dependent decarboxylase family protein)

MapMan bin: Amino acid metabolism > biosynthesis > aspartate family > aspartate-derived amino acids > lysine
Identifier: 4.1.2.2.3
Parent bin: Amino acid metabolism > biosynthesis > aspartate family > aspartate-derived amino acids
Child terms with annotated genes: Amino acid metabolism > biosynthesis > aspartate family > aspartate-derived amino acids > lysine > hydroxy-tetrahydrodihydrodipicolinate synthase (2); Amino acid metabolism > biosynthesis > aspartate family > aspartate-derived amino acids > lysine > hydroxy-tetrahydrodihydrodipicolinate reductase (2); Amino acid metabolism > biosynthesis > aspartate family > aspartate-derived amino acids > lysine > LL-diaminopimelate aminotransferase (1); Amino acid metabolism > biosynthesis > aspartate family > aspartate-derived amino acids > lysine > diaminopimelate epimerase (1); Amino acid metabolism > biosynthesis > aspartate family > aspartate-derived amino acids > lysine > diaminopimelate decarboxylase (2)
